Organism: Helianthus annuus
Source: MapMan bin assignment (PLAZA 5.0)

Genes assigned to this bin (2):
- HanXRQChr16g0514711
- HanXRQChr17g0559331

MapMan bin: Cytoskeleton organisation > actin and tubulin folding > Prefoldin co-chaperone complex > component PFD4
Identifier: 20.3.2.4
Parent bin: Cytoskeleton organisation > actin and tubulin folding > Prefoldin co-chaperone complex
